Organism: Malus domestica
Source: MdomesticaCyc enzyme list, placed on PMN pathways by enzyme name (computationally predicted pathway/genome database)

Reactions in order:
1. UDP-α-D-glucose + 2-cis-abscisate => β-D-glucopyranosyl abscisate + UDP (EC 2.4.1.263)
   enzyme: abscisic acid glucosyltransferase, encoded by MD02G1179400, MD05G1085600
   follows step 2
2. β-D-glucopyranosyl abscisate + H2O => 2-cis-abscisate + D-glucopyranose + H+ (EC 3.2.1.175)
   no enzyme is linked to this step in the database

Genes (2): MD02G1179400, MD05G1085600

This is the pathway abscisic acid degradation by glucosylation

Identifier: PWY-5272
Synonyms: abscisic acid inactivation; abscisic acid degradation II; ABA conjugation pathway; abscisic acid conjugation pathway
Pathway class: Abscisic Acid Degradation; Metabolite Interconversion
Linked pathways: 2-cis-abscisate -> abscisic acid biosynthesis
Expected taxonomic range: Embryophyta
Evidence in the reference record: author statement, experimental
References: PMID 15862093, 12114582

Summary (from the reference record of this pathway):
General Information: The plant hormone abscisic acid (ABA) is involved in the regulation of several crucial physiological and developmental processes in plants, as well as in the adaptative responses to environmental stresses. The regulation of these processes hinges on the size of the bioactive ABA pool. This pool is thought to be maintained through a finely tuned equilibrium between ABA biosynthesis and catabolism. Among the ABA catabolic pathways, the 8'-hydroxylation pathway leading to the formation of phaseic acid (PA) appears to be the major regulation point. Another important ABA catabolic route operates through the conjugation of ABA (or its hydroxylated derivatives such as PA) with glucose. One of the most widespread conjugates is β-D-glucopyranosyl abscisate (ABA-GE) [PMID 16662451]. ABA conjugates are thought to be physiologically inactive and to accumulate in vacuoles as the plant matures [PMID 16664479]. Recently, however, ABA-GE was postulated to be involved in the long-distance transport of ABA through the vascular system [PMID 11741037]. About this pathway: The glucosylation of ABA to form ABA-GE has been shown to be catalyzed by a number of glucosyltransferases from Adzuki bean and Arabidopsis thaliana [PMID 12114582]. These enzymes require UDP-glucose as substrate for the reaction. They tend to be able to use a variety of substrates such as indole-3-acetate or trans-cinnamate. The existence of a β-glucosidase able to catalyze the release of ABA from ABA-GE has been reported in crude extracts of barley leaves, more specifically in the intercellular washing fluid [PMID 10948220].
